Biosynthesis of various plant secondary metabolites - Rickettsia asembonensis
KEGG pathway rase00999
Organism: Rickettsia asembonensis (Prokaryotes > Bacteria > Alphaproteobacteria > Rickettsia)
Genes are placed on KEGG's reference pathway by orthology. The organism may not use every step.
Only part of this genome's gene assignments is listed here.
Class: Metabolism > Biosynthesis of other secondary metabolites

Reactions:
- cis-beta-D-Glucosyl-2-hydroxycinnamate => cis-2-Hydroxycinnamate. cis-beta-D-Glucosyl-2-hydroxycinnamate + H2O <=> cis-2-Hydroxycinnamate + D-Glucose (R04998, EC 3.2.1.21). Catalysed by beta-glucosidase: PG979_000211.
